RNA biosynthesis > RNA polymerase II-dependent transcription > transcription initiation > TFIIa basal transcription factor heterodimer > small subunit
Eucalyptus grandis, MapMan bin assignment (PLAZA 5.0)

Identifier: 15.3.3.1.2
Parent bin: RNA biosynthesis > RNA polymerase II-dependent transcription > transcription initiation > TFIIa basal transcription factor heterodimer

Genes assigned to this bin (1):
- LOC104448037 (transcription initiation factor IIA subunit 2)
